Selenocysteinyl-tRNA(Sec) biosynthesis in Martelella mediterranea DSM 17316

Class: Aminoacyl-tRNA biosynthesis. Proteins placed by automatic annotation (unreviewed entries).

Sub-pathway: L-seryl-tRNA(Sec) from L-serine and tRNA(Sec)
Step 1 of 1: serine--tRNA ligase (EC 6.1.1.11). Genes: serS (Mame_03281, A0A1U9Z4I4)
  tRNA(Sec) + L-serine + ATP = L-seryl-tRNA(Sec) + AMP + diphosphate + H(+) [RHEA:42580]
  tRNA(Ser) + L-serine + ATP = L-seryl-tRNA(Ser) + AMP + diphosphate + H(+) [RHEA:12292]
